1,4-dihydroxy-2-naphthoate biosynthesis in Rhodococcus xishaensis

Class: Quinol/quinone metabolism. Proteins placed by automatic annotation (unreviewed entries).

Sub-pathway: 1,4-dihydroxy-2-naphthoate from chorismate
Step 2 of 7: 2-succinyl-5-enolpyruvyl-6-hydroxy-3-cyclohexene-1-carboxylic-acid synthase (EC 2.2.1.9). Genes: menD (EGT50_12815, A0A438ARR1)
  isochorismate + 2-oxoglutarate + H(+) = 5-enolpyruvoyl-6-hydroxy-2-succinyl-cyclohex-3-ene-1-carboxylate + CO2 [RHEA:25593]
Step 4 of 7: o-succinylbenzoate synthase (EC 4.2.1.113). Genes: menC (EGT50_12835, A0A3S3BHH4)
  (1R,6R)-6-hydroxy-2-succinyl-cyclohexa-2,4-diene-1-carboxylate = 2-succinylbenzoate + H2O [RHEA:10196]
Step 6 of 7: 1,4-dihydroxy-2-naphthoyl-CoA synthase (EC 4.1.3.36). Genes: menB (EGT50_12845, A0A438AQJ1)
  2-succinylbenzoyl-CoA + H(+) = 1,4-dihydroxy-2-naphthoyl-CoA + H2O [RHEA:26562]
